phytyl diphosphate biosynthesis in unclassified Catabacter (metagenomic species pangenome msp_0348)
Subsystem of Gut microbiome atlas model msp_0348, a genome-scale metabolic model of unclassified Catabacter (metagenomic species pangenome msp_0348). It holds 3 reactions.
The model file names no subsystems; reactions are grouped by the subsystem or pathway that their identifiers have in BiGG, VMH, KEGG or MetaCyc, so a group may be only a fragment of its pathway.

1. dihydrogeranylgeranyl-diphosphate:NADP+ oxidoreductase, EC 1.3.1.-
   NADPH + H+ + Geranylgeranyl diphosphate → NADP + Dihydrogeranylgeranyl diphosphate  (cytosol)

2. tetrahydrogeranylgeranyl-diphosphate:NADP+ oxidoreductase, EC 1.3.1.-
   NADPH + H+ + Dihydrogeranylgeranyl diphosphate ⇌ NADP + Tetrahydrogeranylgeranyl diphosphate  (cytosol)

3. phytyl-diphosphate:NADP+ oxidoreductase, EC 1.3.1.-
   NADPH + H+ + Tetrahydrogeranylgeranyl diphosphate ⇌ NADP + Phytyl diphosphate  (cytosol)